Oxalate degradation in Actinacidiphila yanglinensis

Class: Metabolic intermediate degradation. Proteins placed by automatic annotation (unreviewed entries).

Sub-pathway: CO(2) and formate from oxalate
Step 1 of 2: formyl-CoA transferase (EC 2.8.3.16). Genes: frc (SAMN05216223_109248, A0A1H6CNH6)
  formyl-CoA + oxalate = oxalyl-CoA + formate [RHEA:16545]
